Alginate biosynthesis in Morganella morganii subsp. morganii KT

Class: Glycan biosynthesis. Proteins placed by automatic annotation (unreviewed entries).

Other members. Genes: MU9_3520 (J7U512)
